Organism: Homo sapiens

Components:
1. TTC31 (Tetratricopeptide repeat protein 31, UniProt Q49AM3)
2. ACRBP (Acrosin-binding protein, UniProt Q8NEB7)
3. FN3KRP (Ketosamine-3-kinase, UniProt Q9HA64)

hu.MAP: huMAP3_02996.1
Evidence: machine learning method evidence used in automatic assertion (ECO:0008004)

Complex: Predicted complex ACRBP-FN3KRP-TTC31
Complex Portal accession: CPX-25624